Histidine biosynthesis in Flexistipes sinusarabici DSM 4947

Genome GCF_000218625.1 (Deferribacterota); 11 of 11 orthologous groups present.

- PrsA, Phosphoribosylpyrophosphate synthetase (COG0462; EC 2.7.6.1): FLEXSI_RS09220 (WP_013886922.1, 318 aa)
- HisG, ATP phosphoribosyltransferase (COG0040; EC 2.4.2.17): FLEXSI_RS09905 (WP_013887037.1, 207 aa)
- HisI2, Phosphoribosyl-ATP pyrophosphohydrolase (COG0140; EC 3.6.1.31): FLEXSI_RS11300 (WP_244403758.1, 95 aa)
- HisI1, Phosphoribosyl-AMP cyclohydrolase (COG0139; EC 3.5.4.19): FLEXSI_RS02535 (WP_013885705.1, 103 aa)
- HisA, Phosphoribosylformimino-5-aminoimidazole carboxamide ribonucleotide (ProFAR) isomerase (COG0106; EC 5.3.1.16): FLEXSI_RS10905 (WP_013887204.1, 241 aa)
- HisF, Imidazole glycerol-phosphate, synthase subunit (COG0107; EC 4.3.2.10): FLEXSI_RS11305 (WP_013887283.1, 252 aa)
- HisH, Imidazole glycerol-phosphate synthase, glutamine amidotransferase subunit (COG0118; EC 4.3.2.10): FLEXSI_RS10900 (WP_013887203.1, 204 aa)
- HisB2, Imidazole glycerol-phosphate dehydratase (COG0131; EC 4.2.1.19): FLEXSI_RS10895 (WP_013887202.1, 194 aa)
- HisB1/GmhB, Histidinol phosphatase, HAD superfamily (COG0241; EC 3.1.3.15): FLEXSI_RS10505 (WP_013887143.1, 197 aa)
- HIS2, Histidinol phosphatase, PHP family (COG1387; EC 3.1.3.15): FLEXSI_RS05685 (WP_013886269.1, 220 aa), FLEXSI_RS06230 (WP_013886370.1, 569 aa)
- HisD, Histidinol dehydrogenase (COG0141; EC 1.1.1.23): FLEXSI_RS02200 (WP_013885644.1, 421 aa)
